MapMan bin: Redox homeostasis > glutathione-based redox regulation > glutathione degradation > gamma-glutamyl cyclotransferase
Species: Actinidia chinensis
Database: MapMan bin assignment (PLAZA 5.0)
Identifier: 10.3.2.1
Parent bin: Redox homeostasis > glutathione-based redox regulation > glutathione degradation

Genes assigned to this bin (3):
- Actinidia03336
- Actinidia03481
- Actinidia25740
